Organism: Rosistilla ulvae. Proteins placed by automatic annotation (unreviewed entries).

Sub-pathway: 2-hydroxy-3-oxobutyl phosphate from D-ribulose 5-phosphate
Step 1 of 1: 3,4-dihydroxy-2-butanone-4-phosphate synthase (EC 4.1.99.12); GTP cyclohydrolase II (EC 3.5.4.25). Genes: ribBA (EC9_48190, A0A517M6X0)
  D-ribulose 5-phosphate = (2S)-2-hydroxy-3-oxobutyl phosphate + formate + H(+) [RHEA:18457]
  GTP + 4 H2O = 2,5-diamino-6-hydroxy-4-(5-phosphoribosylamino)-pyrimidine + formate + 2 phosphate + 3 H(+) [RHEA:23704]

Sub-pathway: 5-amino-6-(D-ribitylamino)uracil from GTP
Step 2 of 4: diaminohydroxyphosphoribosylaminopyrimidine deaminase (EC 3.5.4.26); 5-amino-6-(5-phosphoribosylamino)uracil reductase (EC 1.1.1.193). Genes: ribD (EC9_18350, A0A517LYF1)
  2,5-diamino-6-hydroxy-4-(5-phosphoribosylamino)-pyrimidine + H2O + H(+) = 5-amino-6-(5-phospho-D-ribosylamino)uracil + NH4(+) [RHEA:21868]
  5-amino-6-(5-phospho-D-ribitylamino)uracil + NADP(+) = 5-amino-6-(5-phospho-D-ribosylamino)uracil + NADPH + H(+) [RHEA:17845]

Sub-pathway: riboflavin from 2-hydroxy-3-oxobutyl phosphate and 5-amino-6-(D-ribitylamino)uracil
Step 1 of 2: 6,7-dimethyl-8-ribityllumazine synthase (EC 2.5.1.78). Genes: ribH (EC9_45020, A0A517M5Z6)
  (2S)-2-hydroxy-3-oxobutyl phosphate + 5-amino-6-(D-ribitylamino)uracil = 6,7-dimethyl-8-(1-D-ribityl)lumazine + phosphate + 2 H2O + H(+) [RHEA:26152]

Pathway: riboflavin biosynthesis (cofactor biosynthesis) in Rosistilla ulvae.
